# Amino acid metabolism > biosynthesis > aspartate family > aspartate-derived amino acids > methionine > salvage pathway > methylthioribose-1-phosphate isomerase (MTI)

Organism: Triticum turgidum
Source: MapMan bin assignment (PLAZA 5.0)

Genes assigned to this bin (2):
- TRITD4Bv1G041180
- TRITD4Av1G158050

Identifier: 4.1.2.2.6.4.3
Parent bin: Amino acid metabolism > biosynthesis > aspartate family > aspartate-derived amino acids > methionine > salvage pathway
